Hopanoid biosynthesis in Candidatus Burkholderia verschuerenii

Class: Secondary metabolite biosynthesis. Proteins placed by automatic annotation (unreviewed entries).

Other members. Genes: BVER_01563 (A0A0L0MJ97)
